Organism: Brassica rapa
Source: MapMan bin assignment (PLAZA 5.0)

Component DRE2 (2):
BraA03t10207Z, BraA10t44179Z

Component TAH18 (1):
BraA03t12457Z

MapMan bin: Coenzyme metabolism > iron-sulfur cluster assembly machinery > cytosolic CIA system > assembly phase > electron donor complex
Identifier: 7.11.3.1.1
Parent bin: Coenzyme metabolism > iron-sulfur cluster assembly machinery > cytosolic CIA system > assembly phase
Child terms with annotated genes: Coenzyme metabolism > iron-sulfur cluster assembly machinery > cytosolic CIA system > assembly phase > electron donor complex > component DRE2 (2); Coenzyme metabolism > iron-sulfur cluster assembly machinery > cytosolic CIA system > assembly phase > electron donor complex > component TAH18 (1)
